A KEGG organism pathway
Organism: Arcobacter aquimarinus (Prokaryotes > Bacteria > Campylobacterota > Arcobacter)
Projected from a reference pathway through KEGG orthologs, so not all of it need apply to this organism.

## Genes
- AAQM_2049: general secretion pathway protein D [K02453]
- AAQM_1851: type II secretion/transformation system, E protein [K02454; EC 7.4.2.8]
- AAQM_1850: general secretion pathway protein F [K02455]
- secA (AAQM_1192): preprotein translocase, SecA subunit [K03070; EC 7.4.2.8]
- secD (AAQM_0458): preprotein translocase subunit SecD [K03072]
- secE (AAQM_2153): preprotein translocase subunit SecE [K03073]
- secF (AAQM_0459): preprotein translocase subunit SecF [K03074]
- secG (AAQM_2466): preprotein translocase subunit SecG [K03075]
- secY (AAQM_0813): preprotein translocase subunit SecY [K03076]
- ffh (AAQM_2122): signal recognition particle protein [K03106; EC 3.6.5.4]
- ftsY (AAQM_0921): fused signal recognition particle receptor [K03110]
- AAQM_2291: sec-independent protein translocase protein TatA [K03116]
- tatB (AAQM_1407): sec-independent protein translocase protein TatB [K03117]
- tatC (AAQM_1408): sec-independent protein translocase protein TatC [K03118]
- yajC (AAQM_0457): preprotein translocase subunit YajC [K03210]
- oxaA (AAQM_0660): YidC/Oxa1 family membrane protein insertase [K03217]
- AAQM_0324: RND family efflux system, outer membrane channel protein, TolC family [K12340]
- AAQM_0603: RND family efflux system, outer membrane channel protein, TolC family [K12340]
- AAQM_0844: RND family efflux system, outer membrane channel protein, TolC family [K12340]
- AAQM_1085: RND family efflux system, outer membrane channel protein, TolC family [K12340]
- AAQM_1752: RND family efflux system, outer membrane channel protein, TolC family [K12340]
- AAQM_1824: RND family efflux system, outer membrane channel protein, TolC family [K12340]

The pathway described above: Bacterial secretion system - Arcobacter aquimarinus
KEGG pathway aaqi03070
Class: Environmental Information Processing > Membrane transport

Gram-negative bacteria secrete a wide range of proteins whose functions include biogenesis of organelles, such as pilli and flagella, nutrient acquisition, virulence, and efflux of drugs and other toxins. Six distinct secretion systems have been shown to mediate protein export through the inner and outer membranes of Gram-negative bacteria. These pathways are highly conserved throughout the Gram-negative bacterial species. In Gram-positive bacteria, secreted proteins are commonly translocated across the single membrane by the Sec pathway or the two-arginine (Tat) pathway.
